# Sulfur relay system - Polynucleobacter asymbioticus
KEGG pathway pnu04122
Organism: Polynucleobacter asymbioticus (Prokaryotes > Bacteria > Betaproteobacteria > Polynucleobacter)
Derived from the reference map by orthology, which does not show that the pathway is active here.
Class: Genetic Information Processing > Folding, sorting and degradation

Interactions and regulation (reference wiring, genes placed by orthology):
  Pnuc_1493 [iscS] activates Pnuc_1718 [tusA].
  Pnuc_0441 [moaD] binds Pnuc_1950 [moeB].
  Pnuc_0441 [moaD] activates Pnuc_0442 [MOCS2B].
  Pnuc_1493 [iscS] activates Pnuc_1950 [moeB].

Genes:
  Pnuc_1796: tRNA (5-methylaminomethyl-2-thiouridylate)-methyltransferase [K00566; EC 2.8.1.13]
  Pnuc_0894: sulfur carrier protein [K03154]
  Pnuc_0442: molybdopterin synthase catalytic subunit [K03635; EC 2.8.1.12]
  Pnuc_0441: sulfur-carrier protein [K03636]
  Pnuc_1824: cyclic pyranopterin monophosphate synthase [K03637; EC 4.6.1.17]
  Pnuc_0388: GTP 3',8-cyclase [K03639; EC 4.1.99.22]
  Pnuc_0526: molybdopterin adenylyltransferase [K03831; EC 2.7.7.75]
  Pnuc_1718: SirA family protein [K04085; EC 2.8.1.-]
  Pnuc_1493: cysteine desulfurase IscS [K04487; EC 2.8.1.7]
  Pnuc_1950: molybdopterin-synthase adenylyltransferase [K21029; EC 2.7.7.80]
